One subsystem of Gut microbiome atlas model msp_0415, a genome-scale metabolic model of Coprobacter sp. CIM:MAG 570 (metagenomic species pangenome msp_0415): 20 reactions.
The model file names no subsystems; reactions are grouped by the subsystem or pathway that their identifiers have in BiGG, VMH, KEGG or MetaCyc, so a group may be only a fragment of its pathway.

reaction | equation | compartment | EC | gene rule | PMID
ATP:oxaloacetate carboxy-lyase (transphosphorylating) | ATP + Oxaloacetate + H+ -> ADP + CO2 + Phosphoenolpyruvate | cytosol | 4.1.1.49 | - | -
ATP:pyruvate O2-phosphotransferase | ADP + Phosphoenolpyruvate -> ATP + Pyruvate | cytosol | 2.7.1.40 | - | -
pyruvate:thiamin diphosphate acetaldehydetransferase | Pyruvate + TPP + H+ -> CO2 + 2-Hydroxyethyl-ThPP | cytosol | 1.2.4.1, 2.2.1.6, 4.1.1.1 | - | -
pyruvate:ferredoxin 2-oxidoreductase (CoA-acetylating) | CoA + Pyruvate + 2 Oxidizedferredoxin -> CO2 + Acetyl-CoA + 2 H+ + 2 Reducedferredoxin | cytosol | 1.2.7.1 | - | -
Acetate:CoA ligase (ADP-forming) | ATP + CoA + Acetate <-> ADP + Phosphate + Acetyl-CoA | cytosol | 6.2.1.13 | - | -
2-Phospho-D-glycerate hydro-lyase | 2-Phospho-D-glycerate <-> H2O + Phosphoenolpyruvate | cytosol | 4.2.1.11 | - | -
Acetaldehyde:NAD+ oxidoreductase | H2O + NAD + Acetaldehyde -> NADH + Acetate + 2 H+ | cytosol | 1.2.1.3, 1.2.1.5 | - | -
Acetate:CoA ligase (AMP-forming) | ATP + CoA + Acetate + H+ -> PPi + AMP + Acetyl-CoA | cytosol | 6.2.1.1 | - | -
alpha-D-Glucose 1-phosphate 1,6-phosphomutase | Glucose-1-phosphate <-> D-glucose-6-phosphate | cytosol | 5.4.2.2, 5.4.2.5 | - | -
alpha-D-Glucose 6-phosphate ketol-isomerase | D-glucose-6-phosphate <-> beta-D-Glucose 6-phosphate | cytosol | 5.1.3.15, 5.3.1.9 | - | -
beta-D-Glucose 6-phosphate ketol-isomerase | beta-D-Glucose 6-phosphate <-> D-fructose-6-phosphate | cytosol | 5.3.1.9 | - | -
D-Glyceraldehyde-3-phosphate ketol-isomerase | Glyceraldehyde3-phosphate <-> Glycerone-phosphate | cytosol | 5.3.1.1 | - | -
D-Glyceraldehyde-3-phosphate:NAD+ oxidoreductase(phosphorylating) | NAD + Phosphate + Glyceraldehyde3-phosphate <-> NADH + 1,3-Bisphospho-D-glycerate | cytosol | 1.2.1.12, 1.2.1.13, 1.2.1.59 | - | -
ATP:3-phospho-D-glycerate 1-phosphotransferase | ADP + 1,3-Bisphospho-D-glycerate -> ATP + H+ + 3-Phosphoglycerate | cytosol | 2.7.2.3 | - | -
2-Phospho-D-glycerate 2,3-phosphomutase | 2-Phospho-D-glycerate <-> 3-Phosphoglycerate | cytosol | 5.4.2.1, 5.4.2.4 | - | -
alpha-D-Glucose 1-epimerase | D-Glucose <-> beta-D-Glucose | cytosol | 5.1.3.3 | - | -
ATP:D-glucose 6-phosphotransferase | ATP + beta-D-Glucose -> ADP + beta-D-Glucose 6-phosphate | cytosol | 2.7.1.1, 2.7.1.2 | - | -
Protein-N(pai)-phosphohistidine:sugar N(pai)-phosphotransferase | D-Glucose + H+ + Protein N-pros-phosphohistidine -> D-glucose-6-phosphate + Protein histidine | cytosol | 2.7.1.69 | - | -
Protein-N(pai)-phosphohistidine:sugar N(pai)-phosphotransferase | H+ + Salicin + Protein N-pros-phosphohistidine -> Salicin-6P + Protein histidine | cytosol | 2.7.1.69 | - | -
Protein-N(pai)-phosphohistidine:sugar N(pai)-phosphotransferase | H+ + Ursin + Protein N-pros-phosphohistidine -> Arbutin-6P + Protein histidine | cytosol | 2.7.1.69 | - | -

Subsystem: Glycolysis / Gluconeogenesis